Galactose metabolism in Pedococcus dokdonensis

Class: Carbohydrate metabolism. Proteins placed by automatic annotation (unreviewed entries).

Member: UDP-glucose 4-epimerase (EC 5.1.3.2). Genes: SAMN04489867_2974 (A0A1H0TTS3)
  UDP-alpha-D-glucose = UDP-alpha-D-galactose [RHEA:22168]
